EMBL GEMs Congregibacter litoralis KT71: Citric Acid Cycle
Organism: Congregibacter litoralis KT71
11 reactions and 16 genes.
The model file names no subsystems; reactions are grouped by the subsystem or pathway that their identifiers have in BiGG, VMH, KEGG or MetaCyc, so a group may be only a fragment of its pathway.

reaction | equation | compartment | EC | gene rule | PMID
Oxoglutarate dehydrogenase (dihydrolipoamide S-succinyltransferase) | CoA + S Succinyldihydrolipoamide → Succinyl-CoA + Dihydrolipoamide | cytosol | 2.3.1.61 | WP_008295722.1 | -
Succinyl-CoA synthetase (ADP-forming) | ATP + CoA + Succinate ⇌ ADP + Phosphate + Succinyl-CoA | cytosol | 6.2.1.5 | WP_008295719.1 and WP_008295720.1 | -
Fumarase | Fumarate + H2O ⇌ L-Malate | cytosol | 4.2.1.2 | WP_008295106.1 or WP_023660397.1 | -
Malate dehydrogenase | L-Malate + NAD+ ⇌ H+ + NADH + Oxaloacetate | cytosol | 1.1.1.37 | WP_008295753.1 | -
Citrate synthase | Acetyl-CoA + H2O + Oxaloacetate → Citrate + CoA + H+ | cytosol | 2.3.3.3 | WP_008295729.1 | -
Aconitase | Citrate ⇌ Isocitrate | cytosol | 4.2.1.3 | WP_008295400.1 | -
Aconitase (half-reaction B, Isocitrate hydro-lyase) | Cis-Aconitate + H2O ⇌ Isocitrate | cytosol | 4.2.1.3 | WP_008295400.1 | -
Isocitrate dehydrogenase (NADP) | Isocitrate + NADP+ ⇌ 2-Oxoglutarate + CO2 + NADPH | cytosol | 1.1.1.42 | WP_008295012.1 or WP_008295638.1 | -
2-Oxogluterate dehydrogenase | 2-Oxoglutarate + CoA + NAD+ → CO2 + NADH + Succinyl-CoA | cytosol | 2.3.1.61 | WP_008295721.1 and WP_008295722.1 and WP_008295723.1 | -
Aconitase (half-reaction A, Citrate hydro-lyase) | Citrate ⇌ Cis-Aconitate + H2O | cytosol | 4.2.1.3 | WP_008295400.1 | -
Succinate dehydrogenase | FADH2 + Fumarate → FAD + Succinate | cytosol | 1.3.5.1 | WP_008295724.1 and WP_008295728.1 and WP_023659503.1 and WP_023659504.1 | -

Genes: WP_008295400.1, WP_008295722.1, WP_008295721.1, WP_008295723.1, WP_008295729.1, WP_008295106.1, WP_023660397.1, WP_008295012.1, WP_008295638.1, WP_008295753.1, WP_008295724.1, WP_008295728.1, WP_023659503.1, WP_023659504.1, WP_008295719.1, WP_008295720.1